# Starch and sucrose metabolism - Mycobacterium mantenii
KEGG pathway mman00500
Organism: Mycobacterium mantenii (Prokaryotes > Bacteria > Actinomycetota > Mycobacterium)
The steps and any description are KEGG's general ones. This genome's genes are matched to them by orthology.
Class: Metabolism > Carbohydrate metabolism

Glycogen biosynthesis, glucose-1P => glycogen/starch (module M00854, complete in this genome):
1. D-Glucose 1-phosphate => UDP-glucose. UTP + D-Glucose 1-phosphate <=> Diphosphate + UDP-glucose (R00289, EC 2.7.7.9). Catalysed by UTP--glucose-1-phosphate uridylyltransferase: galU (MMAN_53080).
2. UDP-glucose => Amylose. UDP-glucose + Amylose <=> UDP + Amylose (R00292, EC 2.4.1.11). Catalysed by glycogen synthase: MMAN_00830.
3. From the substrate of step 1: D-Glucose 1-phosphate => ADP-glucose. ATP + D-Glucose 1-phosphate <=> Diphosphate + ADP-glucose (R00948, EC 2.7.7.27). Catalysed by glucose-1-phosphate adenylyltransferase: glgC (MMAN_27370).
4. ADP-glucose => Amylose. Reaction R02421. No gene is listed for this step.
5. Amylose <=> Starch (R02110, EC 2.4.1.18). Catalysed by 1,4-alpha-glucan branching enzyme: glgB (MMAN_25640); 1,4-alpha-glucan branching enzyme: MMAN_00840.

Trehalose biosynthesis, D-glucose-1P => trehalose (module M00565, partly present):
1. D-Glucose 1-phosphate => ADP-glucose. Reaction R00948 (glgC), as in step 3 of module M00854.
2. ADP-glucose => Amylose. Reaction R02421. No gene is listed for this step.
3. Amylose => Starch. Reaction R02110 (glgB, MMAN_00840), as in step 5 of module M00854.
4. Starch => Maltodextrin. Starch + n H2O <=> (n+1) Maltodextrin (R11261, EC 3.2.1.68). Catalysed by isoamylase: glgX_1 (MMAN_08120), glgX_2 (MMAN_55700).
5. Maltodextrin <=> 1-alpha-D-[(1->4)-alpha-D-Glucosyl](n-1)-alpha-D-glucopyranoside (R01824, EC 5.4.99.15). Catalysed by (1->4)-alpha-D-glucan 1-alpha-D-glucosylmutase: treY (MMAN_08110).
6. 1-alpha-D-[(1->4)-alpha-D-Glucosyl](n-1)-alpha-D-glucopyranoside => alpha,alpha-Trehalose. 1-alpha-D-[(1->4)-alpha-D-Glucosyl](n-1)-alpha-D-glucopyranoside + H2O <=> alpha,alpha-Trehalose + Maltodextrin (R11256, EC 3.2.1.141). Catalysed by maltooligosyltrehalose trehalohydrolase: treZ (MMAN_08100).

Glycogen degradation, glycogen => glucose-6P (module M00855, partly present):
1. Starch => D-Glucose 1-phosphate. Starch + Orthophosphate <=> Amylose + D-Glucose 1-phosphate (R02111, EC 2.4.1.1). Catalysed by glycogen phosphorylase: MMAN_25620, MMAN_57490; 4-alpha-glucanotransferase: malQ_1 (MMAN_11320), malQ_2 (MMAN_15890).
2. D-Glucose 1-phosphate <=> D-Glucose 6-phosphate (R08639, EC 5.4.2.2). Catalysed by phosphoglucomutase: pgmA (MMAN_57190).

Further reactions:
- D-Glucose => D-Glucose 6-phosphate. ATP + D-Glucose <=> ADP + D-Glucose 6-phosphate (R00299, EC 2.7.1.2). Catalysed by glucokinase: MMAN_32240.
- alpha,alpha-Trehalose => D-Glucose. alpha,alpha-Trehalose + H2O <=> 2 D-Glucose (R00010, EC 3.2.1.28). Catalysed by alpha,alpha-trehalase: MMAN_13990; alpha,alpha-trehalase: MMAN_23220.
- D-Glucose 6-phosphate <=> D-Fructose 6-phosphate (R00771, EC 5.3.1.9). Catalysed by glucose-6-phosphate isomerase: pgi (MMAN_52750).
- UDP-glucose + D-Glucose 6-phosphate => alpha,alpha'-Trehalose 6-phosphate. UDP-glucose + alpha-D-Glucose 6-phosphate <=> UDP + alpha,alpha'-Trehalose 6-phosphate (R02737, EC 2.4.1.15). Catalysed by trehalose 6-phosphate synthase: otsA (MMAN_48700).
- alpha,alpha'-Trehalose 6-phosphate => alpha,alpha-Trehalose. alpha,alpha'-Trehalose 6-phosphate + H2O <=> alpha,alpha-Trehalose + Orthophosphate (R02778, EC 3.1.3.12). Catalysed by trehalose 6-phosphate phosphatase: otsB (MMAN_30120).
- D-Glucose 1-phosphate + ADP-glucose => alpha-Maltose 1-phosphate. ADP-glucose + D-Glucose 1-phosphate <=> ADP + alpha-Maltose 1-phosphate (R11530, EC 2.4.1.342). Catalysed by alpha-maltose-1-phosphate synthase: glgA (MMAN_27380).
- alpha-Maltose 1-phosphate => Amylose. alpha-Maltose 1-phosphate + Amylose(n) <=> Orthophosphate + Amylose(n+2) (R09994, EC 2.4.99.16). Catalysed by starch synthase (maltosyl-transferring): glgE (MMAN_25630).
- Cellobiose => D-Glucose. Cellobiose + H2O <=> 2 D-Glucose (R00306, EC 3.2.1.21). Catalysed by beta-glucosidase: bglS (MMAN_37200).
- Cellulose => Cellodextrin. Cellulose + H2O <=> Cellulose + Cellodextrin (R11307, EC 3.2.1.4). Catalysed by endoglucanase: celA1 (MMAN_45380).
- Cellodextrin => Cellobiose + D-Glucose. Cellodextrin + (n-2) H2O <=> (n-2) D-Glucose + Cellobiose (R02887, EC 3.2.1.21). Catalysed by beta-glucosidase: bglS.
- Cellodextrin <=> Cellobiose (R11308, EC 3.2.1.4). Catalysed by endoglucanase: celA1.
- Starch <=> Dextrin + Maltose (R02112, EC 3.2.1.1, 3.2.1.133). Catalysed by cyclomaltodextrinase / maltogenic alpha-amylase / neopullulanase: MMAN_12240; maltose alpha-D-glucosyltransferase / alpha-amylase: treS (MMAN_38340).
- Maltose => D-Glucose. Maltose + H2O <=> 2 D-Glucose (R00028, EC 3.2.1.20). Catalysed by alpha-glucosidase: aglA (MMAN_24040).
- Maltose <=> alpha,alpha-Trehalose (R01557, EC 5.4.99.16). Catalysed by maltose alpha-D-glucosyltransferase / alpha-amylase: treS.
- Maltose => D-Glucose + Amylose. Amylose + n D-Glucose <=> n Maltose (R05196, EC 2.4.1.25). Catalysed by 4-alpha-glucanotransferase: malQ_1, malQ_2.
- Maltose => alpha-Maltose 1-phosphate. ATP + Maltose <=> ADP + alpha-Maltose 1-phosphate (R09945, EC 2.7.1.175). Catalysed by maltokinase: mak (MMAN_38330).
- Cyclomaltodextrin => Maltodextrin. Cyclomaltodextrin + H2O <=> Maltodextrin (R03122, EC 3.2.1.54). Catalysed by cyclomaltodextrinase / maltogenic alpha-amylase / neopullulanase: MMAN_12240.
- Maltodextrin => Maltose. Maltodextrin + H2O <=> Maltose (R11262, EC 3.2.1.1, 3.2.1.133). Catalysed by cyclomaltodextrinase / maltogenic alpha-amylase / neopullulanase: MMAN_12240; maltose alpha-D-glucosyltransferase / alpha-amylase: treS.
- Sucrose => D-Glucose + D-Fructose. Sucrose + H2O <=> D-Fructose + D-Glucose (R00801, EC 3.2.1.20). Catalysed by alpha-glucosidase: aglA.
- D-Fructose => D-Fructose 6-phosphate. ATP + D-Fructose <=> ADP + D-Fructose 6-phosphate (R00760, EC 2.7.1.4). Catalysed by fructokinase: MMAN_52600.
- beta-D-Glucoside => D-Glucose. beta-D-Glucoside + H2O <=> D-Glucose + ROH (R03527, EC 3.2.1.21). Catalysed by beta-glucosidase: bglS.

Modules complete in this genome:
- Glycogen biosynthesis, glucose-1P => glycogen/starch (M00854)
